EMBL GEMs Smaragdicoccus niigatensis DSM 44881 NBRC 103563: Carbohydrates and related molecules
Organism: Smaragdicoccus niigatensis DSM 44881 NBRC 103563
3 reactions and 1 gene.
The model file names no subsystems; reactions are grouped by the subsystem or pathway that their identifiers have in BiGG, VMH, KEGG or MetaCyc, so a group may be only a fragment of its pathway.

reaction | equation | compartment | EC | gene rule | PMID
ALDD3: Aldehyde dehydrogenase  propanal  NAD | H2O + NAD+ + Propanal → 2 H+ + NADH + Propionate (n-C3:0) | cytosol | - | WP_018162074.1 | -
ALDD31_1: Aldehyde dehydrogenase  aminoacetaldehyde  NAD | H2O + NAD+ + Aminoacetaldehyde → Glycine + H+ + NADH | cytosol | - | WP_018162074.1 | -
ALDD6: Aldehyde dehydrogenase  hexanal  NAD | H2O + NAD+ + Hexanal → 2 H+ + Hexanoate (n-C6:0) + NADH | cytosol | 1.2.1.3, 1.2.1.36, 1.2.1.48 | WP_018162074.1 | -